Riboflavin biosynthesis in Paraurantiacibacter namhicola

Class: Cofactor biosynthesis. Proteins placed by automatic annotation (unreviewed entries).

Sub-pathway: 2-hydroxy-3-oxobutyl phosphate from D-ribulose 5-phosphate
Step 1 of 1: 3,4-dihydroxy-2-butanone-4-phosphate synthase (EC 4.1.99.12). Genes: ribBA_2 (A6F65_01635, A0A1C7D8Y3)
  D-ribulose 5-phosphate = (2S)-2-hydroxy-3-oxobutyl phosphate + formate + H(+) [RHEA:18457]

Sub-pathway: 5-amino-6-(D-ribitylamino)uracil from GTP
Step 1 of 4: GTP cyclohydrolase II (EC 3.5.4.25). Genes: ribBA_1 (A6F65_00622, A0A1C7D659)
  GTP + 4 H2O = 2,5-diamino-6-hydroxy-4-(5-phosphoribosylamino)-pyrimidine + formate + 2 phosphate + 3 H(+) [RHEA:23704]
Step 2 of 4: diaminohydroxyphosphoribosylaminopyrimidine deaminase (EC 3.5.4.26); 5-amino-6-(5-phosphoribosylamino)uracil reductase (EC 1.1.1.193). Genes: ribD (A6F65_00855, A0A1C7D749)
  2,5-diamino-6-hydroxy-4-(5-phosphoribosylamino)-pyrimidine + H2O + H(+) = 5-amino-6-(5-phospho-D-ribosylamino)uracil + NH4(+) [RHEA:21868]
  5-amino-6-(5-phospho-D-ribitylamino)uracil + NADP(+) = 5-amino-6-(5-phospho-D-ribosylamino)uracil + NADPH + H(+) [RHEA:17845]

Sub-pathway: riboflavin from 2-hydroxy-3-oxobutyl phosphate and 5-amino-6-(D-ribitylamino)uracil
Step 1 of 2: 6,7-dimethyl-8-ribityllumazine synthase (EC 2.5.1.78). Genes: ribH1 (A6F65_01634, A0A1C7D9E8)
  (2S)-2-hydroxy-3-oxobutyl phosphate + 5-amino-6-(D-ribitylamino)uracil = 6,7-dimethyl-8-(1-D-ribityl)lumazine + phosphate + 2 H2O + H(+) [RHEA:26152]
